Nucleotide salvage pathway in Anaerostipes sp 3 2 56FAA
Subsystem of AGORA2 Anaerostipes sp 3 2 56FAA, a genome-scale metabolic model of Anaerostipes sp 3 2 56FAA, version 2.01. It holds 3 reactions and 2 genes.

- Guanine + 5-Phospho-alpha-D-ribose 1-diphosphate => GMP + Diphosphate in the cytosol. Guanine Phosphoribosyltransferase (EC 2.4.2.22, 2.4.2.7, 2.4.2.8), encoded by 665937.3.peg.518.
- Hypoxanthine + 5-Phospho-alpha-D-ribose 1-diphosphate => IMP + Diphosphate in the cytosol. Hypoxanthine Phosphoribosyltransferase (Hypoxanthine) (EC 2.4.2.8), encoded by 665937.3.peg.518.
- 5-Phospho-alpha-D-ribose 1-diphosphate + uracil => Diphosphate + UMP in the cytosol. uracil phosphoribosyltransferase (EC 2.4.2.9), encoded by 665937.3.peg.2682.